Clusters of the STRING functional association network
Organism: Oryzias latipes
Each line gives the genes, then the name.

trappc8, tbc1d15, rabggta, tbc1d17, FILIP1L, LOC101160259, H2L9N8_ORYLA, tbc1d22b, rabggtb, rab18, trappc2l, tbc1d20, fis1, trappc11, LOC101168509, LOC101158129, trappc4, LOC101158653, trappc9, LOC101160121, rab42, rab3gap1, RAB19, rab7a, usp6nl, garem2, rab3gap2, trappc12, H2MWR2_ORYLA, LOC101155653, LOC101171615, TRAPPC5, LOC101161080, filip1l, LOC101162878, LOC101168905, trappc10, rabl6, rab6b, lca5, trappc6b, ptar1, rab25, trappc13, LOC101159839, LOC101162421, LOC101168379, RABGAP1L, trappc2, LOC101162571, gdi1, LOC101165549, tbc1d22a, trappc3, LOC101173484, rab6a -> RAB geranylgeranylation, and TRAPP complex
trappc8, rabggta, FILIP1L, LOC101160259, H2L9N8_ORYLA, tbc1d22b, rabggtb, rab18, trappc2l, tbc1d20, trappc11, LOC101168509, LOC101158129, trappc4, LOC101158653, trappc9, LOC101160121, rab42, rab3gap1, RAB19, usp6nl, garem2, rab3gap2, trappc12, H2MWR2_ORYLA, LOC101155653, LOC101171615, TRAPPC5, LOC101161080, filip1l, LOC101162878, LOC101168905, trappc10, rabl6, rab6b, lca5, trappc6b, ptar1, rab25, trappc13, LOC101159839, LOC101162421, LOC101168379, RABGAP1L, trappc2, LOC101162571, gdi1, tbc1d22a, trappc3, LOC101173484, rab6a -> TRAPP complex, and RAB geranylgeranylation
trappc8, rabggta, FILIP1L, LOC101160259, H2L9N8_ORYLA, rabggtb, rab18, trappc2l, trappc11, LOC101168509, LOC101158129, trappc4, LOC101158653, trappc9, rab42, rab3gap1, RAB19, usp6nl, garem2, rab3gap2, trappc12, H2MWR2_ORYLA, LOC101171615, TRAPPC5, LOC101161080, LOC101162878, LOC101168905, trappc10, rab6b, lca5, trappc6b, ptar1, rab25, trappc13, LOC101159839, LOC101162421, LOC101168379, trappc2, LOC101162571, gdi1, trappc3, LOC101173484, rab6a -> TRAPP complex, and RAB geranylgeranylation
trappc8, FILIP1L, LOC101160259, H2L9N8_ORYLA, trappc2l, trappc11, trappc4, LOC101158653, trappc9, RAB19, usp6nl, trappc12, TRAPPC5, LOC101162878, trappc10, lca5, trappc6b, rab25, trappc13, LOC101168379, trappc2, LOC101162571, trappc3 -> Mixed, incl. TRAPP complex, and Rab33A/B
trappc8, FILIP1L, H2L9N8_ORYLA, trappc2l, trappc11, trappc4, trappc9, trappc12, TRAPPC5, LOC101162878, trappc10, lca5, trappc6b, trappc13, LOC101168379, trappc2, trappc3 -> TRAPP complex, and Rab33A/B
trappc8, trappc2l, trappc11, trappc4, trappc9, trappc12, TRAPPC5, trappc10, trappc6b, trappc13, trappc2, trappc3 -> TRAPP complex
trappc2l, trappc4, TRAPPC5, trappc6b, trappc2, trappc3 -> Transport protein particle (TRAPP) component, and Trafficking protein particle complex subunit 2
rabggta, rabggtb, rab18, LOC101168509, LOC101158129, rab42, rab3gap1, garem2, rab3gap2, H2MWR2_ORYLA, LOC101161080, LOC101168905, rab6b, ptar1, LOC101162421, gdi1, LOC101173484, rab6a -> Mixed, incl. GDP dissociation inhibitor, and Protein prenyltransferase activity
rabggta, rabggtb, LOC101168509, LOC101158129, rab42, H2MWR2_ORYLA, LOC101161080, LOC101168905, rab6b, ptar1, LOC101162421, LOC101173484 -> Mixed, incl. Rab-protein geranylgeranyltransferase complex, and Rab GDI protein
rabggta, rabggtb, LOC101158129, H2MWR2_ORYLA, LOC101161080, LOC101162421, LOC101173484 -> Rab-protein geranylgeranyltransferase complex, and Positive regulation of glycoprotein metabolic process
rab18, rab3gap1, rab3gap2, gdi1, rab6a -> Mixed, incl. Rab GDI protein, and Positive regulation of protein lipidation
tbc1d22b, tbc1d20, LOC101160121, LOC101155653, filip1l, rabl6, RABGAP1L, tbc1d22a -> Mixed, incl. GTPase-activating protein TBC20/Gyp8-like, and 14-3-3 protein binding
LOC101162699, LOC101160668, MXI1, mlxip, mxd4, mxd3, mnt, H2M2I4_ORYLA, rrbp1, LOC101156241, MAX, hpgd, c-myc17, mxd1, LOC101164381, mlx, slc31a2, myc, LOC101173882, LOC101171768, LOC101155312, LOC101172048, mark3, NEFH, mycn -> Mixed, incl. Myc amino-terminal region, and ChREBP activates metabolic gene expression
tbc1d15, tbc1d17, fis1, rab7a, LOC101165549 -> Small G protein signalling modulator 1/2, Rab-binding domain, and Lipophagy
als2, vps45, armc5, rin2, LOC110017181, rab5c, RAB31, LOC101158703, H2LPR1_ORYLA, H2LQH7_ORYLA, LOC101156469, rbsn, eea1, ankfy1, vps41, rabep2, vps33a, LOC101159835, LOC101168567, mon1a, vps8, rabep1, LOC101174824, LOC101157247, RAB9A, vps18, vps39, vipas39, LOC101174364, tgfbrap1, LOC101174441, rab24, gripap1, gapvd1, vps33b, rab21, rabgap1, plekhm2, LOC101170997, LOC101158748, ENSORLP00000039802, ENSORLP00000040007, ENSORLP00000040222, vps11, vps16, rab22a -> Mixed, incl. CORVET complex, and VPS9 domain
vps45, armc5, LOC110017181, rab5c, H2LPR1_ORYLA, H2LQH7_ORYLA, rbsn, eea1, vps41, vps33a, LOC101159835, mon1a, vps8, LOC101157247, RAB9A, vps18, vps39, vipas39, tgfbrap1, gripap1, vps33b, plekhm2, LOC101170997, ENSORLP00000039802, vps11, vps16 -> Mixed, incl. CORVET complex, and Mon1-Ccz1 complex
vps45, armc5, LOC110017181, rab5c, rbsn, eea1, vps41, vps33a, LOC101159835, mon1a, vps8, LOC101157247, vps18, vps39, vipas39, tgfbrap1, vps33b, ENSORLP00000039802, vps11, vps16 -> Mixed, incl. CORVET complex, and HOPS complex
LOC110017181, vps41, vps33a, vps8, vps18, vps39, tgfbrap1, ENSORLP00000039802, vps11, vps16 -> CORVET complex, and Vacuolar HOPS complex
vps41, vps18, vps39, vps11, vps16 -> HOPS complex
LOC101162699, MXI1, mnt, H2M2I4_ORYLA, MAX, c-myc17, mxd1, LOC101164381, myc, LOC101172048, mycn -> Mixed, incl. Myc amino-terminal region, and MLL1 complex
vps45, rab5c, rbsn, eea1, LOC101159835, LOC101157247 -> Mixed, incl. Early endosome to Golgi transport, and Sec1 family
H2LPR1_ORYLA, H2LQH7_ORYLA, RAB9A, plekhm2, LOC101170997 -> Rab9, and Vacuolar fusion protein Mon1
H2M2I4_ORYLA, MAX, mxd1, LOC101164381, LOC101172048, mycn -> MLL1 complex, and Myc amino-terminal region
als2, RAB31, LOC101158703, LOC101156469, ankfy1, rabep2, LOC101168567, rabep1, LOC101174824, LOC101174364, LOC101174441, rab24, gapvd1, rab21, LOC101158748, rab22a -> Mixed, incl. RABX5, catalytic core helical domain, and Rabaptin
als2, RAB31, LOC101158703, LOC101156469, rabep2, LOC101168567, rabep1, LOC101174364, rab24, LOC101158748, rab22a -> Mixed, incl. RABX5, catalytic core helical domain, and Rabaptin
LOC101158703, LOC101156469, rabep2, LOC101168567, rabep1, LOC101158748 -> Rabaptin, and RABX5, catalytic core helical domain
rab11fip4, exoc3, rasef, garem1, rab3il1, LOC101165889, LOC101164078, LOC101158957, exoc2, myo5a, H2MC42_ORYLA, LOC101169401, exoc4, LOC101174591, LOC101159906, RAB11A, LOC101160399, LOC101169654, LOC101171748, exoc8, LOC101160510, tnfaip2, Myo5b, LOC101164182, LOC101158910, pter, exoc1, exoc5, asap1, exoc6, rab11fip3, LOC101156358, cracr2a, Fam189a1, rab11fip2, ENSORLP00000038513, LOC101168166, exoc3l4, LOC101175574, exoc7, LOC101166523, stxbp6, rab8b, LOC101155215, LOC101171030, LOC101174510, rab3ip, LOC101158863, LOC101175047, ENSORLP00000044450, LOC101160290 -> Mixed, incl. Exocyst, and Rab-binding domain FIP-RBD
rab11fip4, exoc3, rasef, garem1, rab3il1, LOC101165889, LOC101158957, exoc2, LOC101169401, exoc4, LOC101174591, RAB11A, LOC101169654, LOC101171748, exoc8, LOC101160510, tnfaip2, LOC101164182, LOC101158910, pter, exoc1, exoc5, asap1, exoc6, rab11fip3, LOC101156358, cracr2a, Fam189a1, ENSORLP00000038513, exoc3l4, exoc7, LOC101166523, stxbp6, rab8b, LOC101155215, rab3ip, LOC101175047, LOC101160290 -> Mixed, incl. Exocyst, and ASAP, PH domain
rab11fip4, exoc3, rasef, garem1, rab3il1, LOC101158957, exoc2, LOC101169401, exoc4, LOC101174591, RAB11A, LOC101169654, LOC101171748, exoc8, LOC101160510, tnfaip2, LOC101158910, exoc1, exoc5, asap1, exoc6, rab11fip3, LOC101156358, cracr2a, exoc3l4, exoc7, LOC101166523, stxbp6, rab8b, LOC101155215, rab3ip, LOC101175047, LOC101160290 -> Mixed, incl. Exocyst, and ASAP, PH domain
exoc3, rasef, garem1, exoc2, exoc4, LOC101174591, LOC101169654, exoc8, LOC101160510, tnfaip2, LOC101158910, exoc1, exoc5, exoc6, cracr2a, exoc3l4, exoc7, stxbp6, LOC101155215, LOC101175047, LOC101160290 -> Exocyst, and Phosphotriesterase
exoc3, exoc2, exoc4, LOC101174591, exoc8, tnfaip2, LOC101158910, exoc1, exoc5, exoc6, exoc3l4, exoc7, stxbp6, LOC101155215, LOC101175047, LOC101160290 -> Exocyst
exoc3, exoc2, exoc4, LOC101174591, exoc8, exoc1, exoc5, exoc6, exoc7, LOC101175047, LOC101160290 -> Exocyst
exoc2, exoc4, exoc8, exoc1, exoc5, exoc7 -> Exocyst
rab11fip4, rab3il1, LOC101158957, RAB11A, LOC101171748, asap1, rab11fip3, LOC101156358, rab8b, rab3ip -> Mixed, incl. GDP/GTP exchange factor Sec2p, and FIP domain
rab3il1, LOC101158957, RAB11A, LOC101171748, rab11fip3 -> Mixed, incl. Pseudopodium membrane, and GDP/GTP exchange factor Sec2p
LOC101164078, myo5a, H2MC42_ORYLA, LOC101159906, LOC101160399, Myo5b, rab11fip2, LOC101168166, LOC101175574, LOC101171030, LOC101174510, LOC101158863, ENSORLP00000044450 -> Mixed, incl. Rab11-family interacting protein class I, and Class V myosin, motor domain
LOC101159906, LOC101160399, rab11fip2, LOC101175574, LOC101171030, LOC101174510 -> Rab11-family interacting protein class I, and Transcytosis
rab39b, LOC101165127, smcr8, RAB8A, c9orf72, LOC101170877, rab44, LOC101162224, RAB39B, wdr41 -> Mixed, incl. Rab39, and Folliculin/SMCR8, longin domain
LOC101165127, smcr8, c9orf72, RAB39B, wdr41 -> Folliculin/SMCR8, longin domain, and Rab39
dennd2c, RILPL1, H2LNT6_ORYLA, rab10, rab15, RAB29 -> Mixed, incl. Protein transport from ciliary membrane to plasma membrane, and Ras-related protein Rab29/Rab38/Rab32
